Thyroid hormone biosynthesis in Camelus dromedarius

Class: Hormone biosynthesis. Proteins placed by automatic annotation (unreviewed entries).

Member: NAD(P)H oxidase (H2O2-forming) (EC 1.6.3.1). Genes: Cadr_000005411 (A0A5N4E4G1)
  NADPH + O2 + H(+) = H2O2 + NADP(+) [RHEA:11260]
  NADH + O2 + H(+) = H2O2 + NAD(+) [RHEA:11264]
Member: NAD(P)H oxidase (H2O2-forming) (EC 1.6.3.1). Genes: Cadr_000005407 (A0A5N4E0H1), Cadr_000005411 (A0A5N4E366)
  NADH + O2 + H(+) = H2O2 + NAD(+) [RHEA:11264]
  NADPH + O2 + H(+) = H2O2 + NADP(+) [RHEA:11260]
